FAD biosynthesis in Amphibacillus marinus

Class: Cofactor biosynthesis. Proteins placed by automatic annotation (unreviewed entries).

Sub-pathway: FAD from FMN
Step 1 of 1: FAD synthase (EC 2.7.7.2); riboflavin kinase (EC 2.7.1.26). Genes: SAMN04488134_101380 (A0A1H8HLF2)
  FMN + ATP + H(+) = FAD + diphosphate [RHEA:17237]
  riboflavin + ATP = FMN + ADP + H(+) [RHEA:14357]
